Gut microbiome atlas model msp_0114: Thiamine metabolism
Organism: Bacteroides coprophilus (metagenomic species pangenome msp_0114)
11 reactions.
The model file names no subsystems; reactions are grouped by the subsystem or pathway that their identifiers have in BiGG, VMH, KEGG or MetaCyc, so a group may be only a fragment of its pathway.

reaction | equation | compartment | EC | gene rule | PMID
ATP:4-amino-5-hydroxymethyl-2-methylpyrimidine 5-phosphotransferase | ATP + Toxopyrimidine → ADP + 4-Amino-5-phosphomethyl-2-methylpyrimidine | cytosol | 2.7.1.49 | - | -
ATP:4-amino-2-methyl-5-phosphomethylpyrimidine phosphotransferase | ATP + 4-Amino-5-phosphomethyl-2-methylpyrimidine ⇌ ADP + 4-Amino-2-methyl-5-diphosphomethylpyrimidine | cytosol | 2.7.4.7 | - | -
2-Methyl-4-amino-5-hydroxymethylpyrimidine-diphosphate:4-methyl-5- | H+ + 4-Methyl-5--2-phosphoethyl-thiazole + 4-Amino-2-methyl-5-diphosphomethylpyrimidine ⇌ PPi + Thiamine phosphate | cytosol | 2.5.1.3 | - | -
ATP:thiamin-phosphate phosphotransferase | ATP + Thiamine phosphate ⇌ ADP + TPP | cytosol | 2.7.4.16 | - | -
Thiamin diphosphate phosphohydrolase | H2O + TPP → Phosphate + H+ + Thiamine phosphate | cytosol | 3.6.1.15 | - | -
thiamin phosphatase, extracellular | H2O + Thiamine phosphate → Phosphate + H+ + Thiamin | cytosol | 3.1.3.-, 3.1.3.2 | - | -
ATP:thiamin pyrophosphotransferase | ATP + Thiamin → AMP + TPP | cytosol | 2.7.6.2 | - | -
ATP:thiamin pyrophosphotransferase | ATP + TPP ⇌ ADP + Thiamin triphosphate | cytosol | 2.7.4.15, 2.7.6.2 | - | -
ATP:4-methyl-5-(2-hydroxyethyl)-thiazole 2-phosphotransferase | ATP + 4-Methyl-5--2-hydroxyethyl-thiazole → ADP + 4-Methyl-5--2-phosphoethyl-thiazole | cytosol | 2.7.1.50 | - | -
1-Deoxy-D-xylulose-5-phosphate pyruvate-lyase (carboxylating) | Pyruvate + H+ + Glyceraldehyde3-phosphate → CO2 + 1-deoxy-D-xylulose5-phosphate | cytosol | 2.2.1.7 | - | -
L-cysteine:[ThiI] sulfurtransferase | L-Cysteine + C15811 ⇌ L-Alanine + C15812 | cytosol | 2.8.1.7 | - | -